A KEGG organism pathway
Organism: Priestia koreensis (Prokaryotes > Bacteria > Bacilli > Priestia)
The steps and any description are KEGG's general ones. This genome's genes are matched to them by orthology.

Reactions
  Chloroacetic acid => Glycolate. Chloroacetic acid + H2O <=> Glycolate + Hydrochloric acid (R05287, EC 3.8.1.2). Catalysed by 2-haloacid dehalogenase: IE339_06115.
  4-Chlorocatechol => 5-Chloro-2-hydroxymuconic semialdehyde. 4-Chlorocatechol + Oxygen <=> 5-Chloro-2-hydroxymuconic semialdehyde (R05406, EC 1.13.11.2). Catalysed by catechol 2,3-dioxygenase: IE339_15435.

The pathway described above: Chlorocyclohexane and chlorobenzene degradation - Priestia koreensis
KEGG pathway pks00361
Class: Metabolism > Xenobiotics biodegradation and metabolism
